A KEGG organism pathway
Organism: Paraglaciecola mesophila (Prokaryotes > Bacteria > other Gammaproteobacteria > Paraglaciecola)
The steps and any description are KEGG's general ones. This genome's genes are matched to them by orthology.

Genes:
FX988_03941: Endonuclease III [K10773; EC 3.2.2.-, 4.2.99.18]
FX988_03347: Uracil-DNA glycosylase [K03648; EC 3.2.2.27]
FX988_02535: Adenine DNA glycosylase [K03575; EC 3.2.2.31]
FX988_02561: Formamidopyrimidine-DNA glycosylase [K10563; EC 3.2.2.23, 4.2.99.18]
FX988_03031: putative bifunctional transcriptional activator/DNA repair enzyme AlkA [K13529; EC 3.2.2.21]
FX988_02613: DNA-3-methyladenine glycosylase 1 [K01246; EC 3.2.2.20]
FX988_03335: hypothetical protein [K21929; EC 3.2.2.27]
FX988_04220: Exodeoxyribonuclease III [K01142; EC 3.1.11.2]
FX988_02608: DNA polymerase I [K02335; EC 2.7.7.7]
FX988_03202: Single-stranded-DNA-specific exonuclease RecJ [K07462; EC 3.1.-.-]
FX988_00059: DNA ligase [K01972; EC 6.5.1.2]

This pathway is Base excision repair - Paraglaciecola mesophila.
KEGG pathway pmes03410
Class: Genetic Information Processing > Replication and repair
